Glycogen biosynthesis in Siphonobacter curvatus

Class: Glycan biosynthesis. Proteins placed by automatic annotation (unreviewed entries).

Other members. Genes: glgB (C5O19_03615, A0A2S7IM11)
